Coenzyme metabolism > prenylquinone biosynthesis > ubiquinone biosynthesis
Solanum tuberosum, MapMan bin assignment (Mercator4 v7, UniTato)

Identifier: 7.8.3
Parent bin: Coenzyme metabolism > prenylquinone biosynthesis
Child terms with annotated genes: Coenzyme metabolism > prenylquinone biosynthesis > ubiquinone biosynthesis > 4-hydroxybenzoate:polyprenyl diphosphate transferase *(COQ2) (1); 7 > 8 > 3 > 2 (2); Coenzyme metabolism > prenylquinone biosynthesis > ubiquinone biosynthesis > C-methyltransferase *(COQ5) (1); Coenzyme metabolism > prenylquinone biosynthesis > ubiquinone biosynthesis > hydroxylase *(COQ6) (1); Coenzyme metabolism > prenylquinone biosynthesis > ubiquinone biosynthesis > demethoxyubiquinone hydroxylase *(COQ7) (2); Coenzyme metabolism > prenylquinone biosynthesis > ubiquinone biosynthesis > accessory protein activities (4)

Coenzyme metabolism > prenylquinone biosynthesis > ubiquinone biosynthesis > 4-hydroxybenzoate:polyprenyl diphosphate transferase *(COQ2) (1):
Soltu.DM.03G028280

7 > 8 > 3 > 2 (2):
Soltu.DM.07G021870, Soltu.DM.07G021860

Coenzyme metabolism > prenylquinone biosynthesis > ubiquinone biosynthesis > C-methyltransferase *(COQ5) (1):
Soltu.DM.01G028850

Coenzyme metabolism > prenylquinone biosynthesis > ubiquinone biosynthesis > hydroxylase *(COQ6) (1):
- Soltu.DM.09G028620

Coenzyme metabolism > prenylquinone biosynthesis > ubiquinone biosynthesis > demethoxyubiquinone hydroxylase *(COQ7) (2):
- Soltu.DM.01G013610
- Soltu.DM.05G006600

Coenzyme metabolism > prenylquinone biosynthesis > ubiquinone biosynthesis > accessory protein activities (4):
- Soltu.DM.01G025690
- Soltu.DM.01G050920
- Soltu.DM.05G000920
- Soltu.DM.07G012920
